Organism: Sus scrofa
Source: Rat Genome Database Pathway Ontology annotations
Evidence codes: ISO sequence orthology

Genes annotated directly (33):
- DCTN6 (dynactin subunit 6): ISO PMID:15473859
- KIF5C (kinesin family member 5C): ISO PMID:25612908
- DYNC1H1 (dynein cytoplasmic 1 heavy chain 1): ISO PMID:21936784
- DCTN1 (dynactin subunit 1): ISO PMID:15473859
- DYNLL1 (dynein light chain LC8-type 1): ISO PMID:21936784
- ACTR10 (actin related protein 10): ISO PMID:15473859
- TRAK1 (trafficking kinesin protein 1): ISO PMID:25612908
- ACTB (actin beta): ISO PMID:15473859
- DYNLT3 (dynein light chain Tctex-type 3): ISO PMID:21936784
- SNPH (syntaphilin): ISO PMID:25612908
- DYNC1LI2 (dynein cytoplasmic 1 light intermediate chain 2): ISO PMID:21936784
- TRAK2 (trafficking kinesin protein 2): ISO PMID:25612908
- CAPZA1 (capping actin protein of muscle Z-line subunit alpha 1): ISO PMID:15473859
- DYNLT1 (dynein light chain Tctex-type 1): ISO PMID:21936784
- ACTR1A (actin related protein 1A): ISO PMID:15473859
- RGPD4 (RANBP2 like and GRIP domain containing 4): ISO PMID:25612908
- DYNC1I1 (dynein cytoplasmic 1 intermediate chain 1): ISO PMID:21936784
- KIF5B (kinesin family member 5B): ISO PMID:25612908
- DCTN5 (dynactin subunit 5): ISO PMID:15473859
- DCTN4 (dynactin subunit 4): ISO PMID:15473859
- DYNLRB2 (dynein light chain roadblock-type 2): ISO PMID:21936784
- RHOT2 (ras homolog family member T2): ISO PMID:25612908
- RHOT1 (ras homolog family member T1): ISO PMID:25612908
- DYNC1LI1 (dynein cytoplasmic 1 light intermediate chain 1): ISO PMID:21936784
- KIF1B (kinesin family member 1B): ISO PMID:25612908
- DCTN3 (dynactin subunit 3): ISO PMID:15473859
- DYNLRB1 (dynein light chain roadblock-type 1): ISO PMID:21936784
- DYNC1I2 (dynein cytoplasmic 1 intermediate chain 2): ISO PMID:21936784
- FEZ1 (fasciculation and elongation protein zeta 1): ISO PMID:25612908
- DYNLL2 (dynein light chain LC8-type 2): ISO PMID:21936784
- DCTN2 (dynactin subunit 2): ISO PMID:15473859
- SYBU (syntabulin): ISO PMID:25612908
- KIF5A (kinesin family member 5A): ISO PMID:25612908

Pathway: mitochondria transport pathway
The transport of mitochondria to sites of high energy demand, such as neurons and cardiomyocytes. Mitochondrial distribution at synaptic terminals and active growth cones is crucial for the proper function of neurons. Impaired transport and other aspects of mitochondrial dysfunction are involved in the pathology of major neurodegenerative disorders.
Identifier: PW:0002061
Parent terms: is a transport pathway; part of mitochondria dynamics pathway
